Photosynthesis > photophosphorylation > photosystem II > assembly > HCF244-OHP assembly factor complex > component OHP2
Fragaria vesca, MapMan bin assignment (PLAZA 5.0)

Identifier: 1.1.1.3.7.3
Parent bin: Photosynthesis > photophosphorylation > photosystem II > assembly > HCF244-OHP assembly factor complex

Genes assigned to this bin (1):
- FvH4_2g13070
